Organism: Sphingomonas leidyi. Proteins placed by automatic annotation (unreviewed entries).

Sub-pathway: dimethylallyl diphosphate from (2E)-4-hydroxy-3-methylbutenyl diphosphate
Step 1 of 1: 4-hydroxy-3-methylbut-2-enyl diphosphate reductase (EC 1.17.7.4). Genes: ispH (FHR20_003748, A0A7X5V2N6)
  isopentenyl diphosphate + 2 oxidized [2Fe-2S]-[ferredoxin] + H2O = (2E)-4-hydroxy-3-methylbut-2-enyl diphosphate + 2 reduced [2Fe-2S]-[ferredoxin] + 2 H(+) [RHEA:24488]
  dimethylallyl diphosphate + 2 oxidized [2Fe-2S]-[ferredoxin] + H2O = (2E)-4-hydroxy-3-methylbut-2-enyl diphosphate + 2 reduced [2Fe-2S]-[ferredoxin] + 2 H(+) [RHEA:24825]

Pathway: dimethylallyl diphosphate biosynthesis (isoprenoid biosynthesis) in Sphingomonas leidyi.
